A KEGG organism pathway
Organism: Mucinivorans hirudinis (Prokaryotes > Bacteria > Bacteroidota > Mucinivorans)
Genes are placed on KEGG's reference pathway by orthology. The organism may not use every step.

Reaction sequence 1 (genes listed for only part of it):
1) 3-Phospho-D-glycerate => 3-Phosphonooxypyruvate. 3-Phospho-D-glycerate + NAD+ <=> 3-Phosphonooxypyruvate + NADH + H+ (R01513, EC 1.1.1.95). Catalysed by D-3-phosphoglycerate dehydrogenase / 2-oxoglutarate reductase: BN938_2222.
2) 3-Phosphonooxypyruvate => O-Phospho-L-serine. O-Phospho-L-serine + 2-Oxoglutarate <=> 3-Phosphonooxypyruvate + L-Glutamate (R04173, EC 2.6.1.52). Catalysed by phosphoserine aminotransferase: BN938_2223.
3) O-Phospho-L-serine => L-Serine. Reaction R00582. No gene is listed for this step.

Reaction sequence 2 (genes listed for only part of it):
1) D-Ribulose 5-phosphate + Formaldehyde => D-arabino-Hex-3-ulose 6-phosphate. Reaction R05338. No gene is listed for this step.
2) D-arabino-Hex-3-ulose 6-phosphate => D-Fructose 6-phosphate. Reaction R05339. No gene is listed for this step.
3) D-Fructose 6-phosphate => D-Fructose 1,6-bisphosphate. ATP + D-Fructose 6-phosphate <=> ADP + D-Fructose 1,6-bisphosphate (R00756, EC 2.7.1.11). Catalysed by ATP-dependent phosphofructokinase / diphosphate-dependent phosphofructokinase: BN938_2329, BN938_1656.
4) D-Fructose 1,6-bisphosphate <=> D-Glyceraldehyde 3-phosphate. D-Fructose 1,6-bisphosphate <=> Glycerone phosphate + D-Glyceraldehyde 3-phosphate (R01068, EC 4.1.2.13). Catalysed by fructose-bisphosphate aldolase, class II: BN938_0730.

Further reactions:
Glycine => L-Serine. 5,10-Methylenetetrahydrofolate + Glycine + H2O <=> Tetrahydrofolate + L-Serine (R00945, EC 2.1.2.1). Catalysed by glycine hydroxymethyltransferase: BN938_2027.
2-Phospho-D-glycerate <=> Phosphoenolpyruvate. 2-Phospho-D-glycerate <=> Phosphoenolpyruvate + H2O (R00658, EC 4.2.1.11). Catalysed by enolase 1/2/3: BN938_0264.
Oxaloacetate => (S)-Malate. (S)-Malate + NAD+ <=> Oxaloacetate + NADH + H+ (R00342, EC 1.1.1.37). Catalysed by malate dehydrogenase: BN938_2168.
Acetate <=> Acetyl phosphate. ATP + Acetate <=> ADP + Acetyl phosphate (R00315, EC 2.7.2.1). Catalysed by acetate kinase: BN938_0736.
Acetyl phosphate <=> Acetyl-CoA. Acetyl-CoA + Orthophosphate <=> CoA + Acetyl phosphate (R00230, EC 2.3.1.8). Catalysed by phosphate acetyltransferase: BN938_0735.
(2R)-3-Sulfolactate => 3-Sulfopyruvate. (2R)-3-Sulfolactate + NAD+ <=> 3-Sulfopyruvate + NADH + H+ (R07136, EC 1.1.1.37). Catalysed by malate dehydrogenase: BN938_2168.
L-Serine => 5,10-Methylenetetrahydromethanopterin. L-Serine + 5,6,7,8-Tetrahydromethanopterin <=> 5,10-Methylenetetrahydromethanopterin + Glycine + H2O (R09099, EC 2.1.2.1). Catalysed by glycine hydroxymethyltransferase: BN938_2027.
2-Phospho-D-glycerate <=> 3-Phospho-D-glycerate (R01518, EC 5.4.2.11, 5.4.2.12). Catalysed by 2,3-bisphosphoglycerate-independent phosphoglycerate mutase: BN938_1281; 2,3-bisphosphoglycerate-dependent phosphoglycerate mutase: BN938_2405.

Name of this pathway: Methane metabolism - Mucinivorans hirudinis
KEGG pathway rbc00680
Class: Metabolism > Energy metabolism
